A KEGG organism pathway
Organism: Caulobacter flavus (Prokaryotes > Bacteria > Alphaproteobacteria > Caulobacter)
Genes are placed on KEGG's reference pathway by orthology. The organism may not use every step.

Reactions
  Chloroacetaldehyde => Chloroacetic acid. Chloroacetaldehyde + NAD+ + H2O <=> Chloroacetic acid + NADH + H+ (R05286, EC 1.2.1.3). Catalysed by aldehyde dehydrogenase (NAD+): C1707_02745.
  trans-3-Chloro-2-propene-1-ol => trans-3-Chloroallyl aldehyde. trans-3-Chloro-2-propene-1-ol + NAD+ <=> trans-3-Chloroallyl aldehyde + NADH + H+ (R05233, EC 1.1.1.1). Catalysed by S-(hydroxymethyl)glutathione dehydrogenase / alcohol dehydrogenase: C1707_00785, C1707_11505.
  trans-3-Chloroallyl aldehyde => trans-3-Chloroacrylic acid. trans-3-Chloroallyl aldehyde + H2O <=> trans-3-Chloroacrylic acid + 2 H+ (R05237, EC 1.2.1.3). Catalysed by aldehyde dehydrogenase (NAD+): C1707_02745.
  cis-3-Chloro-2-propene-1-ol => cis-3-Chloroallyl aldehyde. cis-3-Chloro-2-propene-1-ol + NAD+ <=> cis-3-Chloroallyl aldehyde + NADH + H+ (R05234, EC 1.1.1.1). Catalysed by S-(hydroxymethyl)glutathione dehydrogenase / alcohol dehydrogenase: C1707_00785, C1707_11505.
  cis-3-Chloroallyl aldehyde => cis-3-Chloroacrylic acid. cis-3-Chloroallyl aldehyde + H2O <=> cis-3-Chloroacrylic acid + 2 H+ (R05238, EC 1.2.1.3). Catalysed by aldehyde dehydrogenase (NAD+): C1707_02745.

This pathway is Chloroalkane and chloroalkene degradation - Caulobacter flavus.
KEGG pathway cfh00625
Class: Metabolism > Xenobiotics biodegradation and metabolism
